EMBL GEMs Pseudoalteromonas shioyasakiensis JCM 18891: Alternate Carbon Metabolism
Organism: Pseudoalteromonas shioyasakiensis JCM 18891
78 reactions and 68 genes.
The model file names no subsystems; reactions are grouped by the subsystem or pathway that their identifiers have in BiGG, VMH, KEGG or MetaCyc, so a group may be only a fragment of its pathway.

reaction | equation | compartment | EC | gene rule | PMID
5-dehydro-D-gluconate reductase | 5-Dehydro-D-gluconate + H+ + Nicotinamide adenine dinucleotide phosphate - reduced <-> D-Gluconate + Nicotinamide adenine dinucleotide phosphate | cytosol | 1.1.1.69 | PASHI_RS16185 | -
Arabinose-5-phosphate isomerase | D-Ribulose 5-phosphate <-> D-Arabinose 5-phosphate | cytosol | 5.3.1.13 | PASHI_RS17665 | -
N-acetylmuramate 6-phosphate hydrolase | N-acetylmuramate 6-phosphate + H2O -> N-Acetyl-D-glucosamine 6-phosphate + D-Lactate | cytosol | 4.2.1.126 | murQ | -
N-acetylglucosamine-6-phosphate deacetylase | N-Acetyl-D-glucosamine 6-phosphate + H2O -> Acetate + D-Glucosamine 6-phosphate | cytosol | 3.5.1.25 | nagA | -
Glucosamine-6-phosphate deaminase | D-Glucosamine 6-phosphate + H2O -> D-Fructose 6-phosphate + Ammonium | cytosol | 3.5.99.6 | nagB or PASHI_RS17470 | -
Alcohol dehydrogenase (glycerol) | D-Glyceraldehyde + H+ + Nicotinamide adenine dinucleotide - reduced <-> Glycerol + Nicotinamide adenine dinucleotide | cytosol | 1.1.1.72 | PASHI_RS02675 | -
Allantoate amidohydrolase | Allantoate + 2 H+ + 2 H2O -> CO2 + 2 Ammonium + (-)-Ureidoglycolate | cytosol | 3.5.3.9 | - | -
Altronate hydrolase | D-Altronate -> 2-Dehydro-3-deoxy-D-gluconate + H2O | cytosol | 4.2.1.7 | PASHI_RS08595 or PASHI_RS11995 | -
2-dehydro-3-deoxygluconokinase | 2-Dehydro-3-deoxy-D-gluconate + ATP -> 2-Dehydro-3-deoxy-D-gluconate 6-phosphate + ADP + H+ | cytosol | 2.7.1.45 | PASHI_RS12000 | -
L-fucose isomerase | D Arabinose <-> D-Ribulose | cytosol | 5.3.1.3 | mutS | -
L-arabinose isomerase | L-Arabinose <-> L-Ribulose | cytosol | 5.3.1.4 | araA | -
L-ribulokinase (L-ribulose) | ATP + L-Ribulose -> ADP + H+ + L-Ribulose 5-phosphate | cytosol | 2.7.1.16 | PASHI_RS16285 | -
L-ribulose-phosphate 4-epimerase | L-Ribulose 5-phosphate <-> D-Xylulose 5-phosphate | cytosol | 5.1.3.4 | PASHI_RS16280 | -
3,5-cyclic-nucleotide phosphodiesterase | H2O + Cyclic diguanosine monophosphate -> H+ + 5-Phosphoguanylyl(3->5)guanosine | cytosol | - | PASHI_RS20035 or PASHI_RS01930 or nosR or PASHI_RS15075 or PASHI_RS16545 or PASHI_RS17000 or PASHI_RS20285 or PASHI_RS20470 or PASHI_RS21480 or WP_082710988.1 | -
2,4-dihydroxyhept-2-ene-1,7-dioic acid aldolase | 2,4-Dihydroxyhept-2-enedioate -> Pyruvate + Succinic semialdehyde | cytosol | 4.1.2.52 | - | -
Methylisocitrate lyase | Methylisocitrate <-> Pyruvate + Succinate | cytosol | 4.1.3.30 | prpB | -
Fatty acid oxidation (Butanoyl-CoA ) | Butanoyl-CoA + Flavin adenine dinucleotide oxidized + H2O + Nicotinamide adenine dinucleotide -> Acetoacetyl-CoA + Flavin adenine dinucleotide reduced + H+ + Nicotinamide adenine dinucleotide - reduced | cytosol | - | fadB and fadE | -
Fructose-1-phosphate kinase | ATP + D-Fructose 1-phosphate -> ADP + D-Fructose 1,6-bisphosphate + H+ | cytosol | 2.7.1.56 | - | -
Glycerol-2-phosphate phosphatase | Glycerol 2-phosphate + H2O -> Glycerol + Phosphate | cytosol | 3.1.3.19 | suhB | -
Glycerol-3-phosphate dehydrogenase (NADP) | Glycerol 3-phosphate + Nicotinamide adenine dinucleotide phosphate <-> Dihydroxyacetone phosphate + H+ + Nicotinamide adenine dinucleotide phosphate - reduced | cytosol | 1.1.1.94 | gpsA | -
Alkaline phosphatase | Dihydroxyacetone phosphate + H2O -> Dihydroxyacetone + Phosphate | cytosol | 3.1.3.2 | PASHI_RS11045 or PASHI_RS18170 | -
Tagatose-bisphosphate aldolase | D-Tagatose 1,6-biphosphate <-> Dihydroxyacetone phosphate + Glyceraldehyde 3-phosphate | cytosol | 4.1.2.40 | - | -
Aldose-1-epimerase | Beta D-Galactose -> D-Galactose | periplasm | 5.1.3.3 | PASHI_RS10605 | -
A-galactosidase (melibiose) | H2O + Melibiose -> D-Galactose + D-Glucose | cytosol | 3.2.1.22 | PASHI_RS02865 | -
Galactokinase | ATP + D-Galactose <-> ADP + Alpha-D-Galactose 1-phosphate + H+ | cytosol | 2.7.1.6 | - | -
UDPglucose--hexose-1-phosphate uridylyltransferase | Alpha-D-Galactose 1-phosphate + UDPglucose <-> D-Glucose 1-phosphate + UDPgalactose | cytosol | 2.7.7.12 | - | -
Phosphoglucomutase | D-Glucose 1-phosphate <-> D-Glucose 6-phosphate | cytosol | 5.4.2.5 | pgm or PASHI_RS16270 | -
UDPglucose 4-epimerase | UDPglucose <-> UDPgalactose | cytosol | 5.1.3.2 | PASHI_RS13710 or PASHI_RS11875 or galE or pseB | -
Glucuronate isomerase (D-glucuronate) | D-Glucuronate <-> D-Fructuronate | cytosol | 5.3.1.12 | uxaC | -
Glucuronate isomerase (D-galacturonate) | D-Galacturonate <-> D-Tagaturonate | cytosol | 5.3.1.12 | uxaC | -
Tagaturonate reductase | D-Altronate + Nicotinamide adenine dinucleotide <-> H+ + Nicotinamide adenine dinucleotide - reduced + D-Tagaturonate | cytosol | 1.1.1.58 | PASHI_RS11990 | -
Hexokinase (D-mannose:ATP) | ATP + D-Mannose -> ADP + H+ + D-Mannose 6-phosphate | cytosol | 2.7.1.7 | - | -
Phosphomannomutase | D-Mannose 1-phosphate <-> D-Mannose 6-phosphate | cytosol | 5.4.2.8 | PASHI_RS13605 or murU | -
Hydroxypyruvate reductase (NADH) | H+ + Hydroxypyruvate + Nicotinamide adenine dinucleotide - reduced -> (R)-Glycerate + Nicotinamide adenine dinucleotide | cytosol | 1.1.1.81 | PASHI_RS00915 or PASHI_RS03050 or PASHI_RS14460 | -
Hydroxypyruvate reductase (NADPH) | H+ + Hydroxypyruvate + Nicotinamide adenine dinucleotide phosphate - reduced -> (R)-Glycerate + Nicotinamide adenine dinucleotide phosphate | cytosol | 1.1.1.81 | PASHI_RS00915 | -
Ketoinositol reductase | Myo-Inositol + Nicotinamide adenine dinucleotide phosphate <-> H+ + Nicotinamide adenine dinucleotide phosphate - reduced + 2-Inosose | cytosol | - | PASHI_RS06660 or PASHI_RS11910 | -
B-galactosidase | H2O + Lactose -> D-Galactose + D-Glucose | cytosol | 3.2.1.23 | PASHI_RS11955 | -
B-galactosidase | H2O + Lactose -> D-Galactose + D-Glucose | periplasm | 3.2.1.23 | WP_062566094.1 | -
Maltose trehalose isomerase | Trehalose <-> Maltose | cytosol | 5.4.99.16 | PASHI_RS11660 | -
Amylomaltase (maltotriose) | Maltose + Maltotriose -> D-Glucose + Maltotetraose | cytosol | 2.4.1.25 | malQ | -
Amylomaltase (maltotetraose) | Maltose + Maltotetraose -> D-Glucose + Maltopentaose | cytosol | 2.4.1.25 | malQ | -
Amylomaltase (maltopentaose) | Maltose + Maltopentaose -> D-Glucose + Maltohexaose | cytosol | 2.4.1.25 | malQ | -
Amylomaltase (maltohexaose) | Maltose + Maltohexaose -> D-Glucose + Maltoheptaose | cytosol | 2.4.1.25 | malQ | -
Maltodextrin glucosidase (maltoheptaose) | H2O + Maltoheptaose -> D-Glucose + Maltohexaose | cytosol | 3.2.1.20 | PASHI_RS02865 or PASHI_RS02880 | -
Maltodextrin glucosidase (maltohexaose) | H2O + Maltohexaose -> D-Glucose + Maltopentaose | cytosol | 3.2.1.20 | PASHI_RS02865 or PASHI_RS02880 | -
Maltodextrin glucosidase (maltopentaose) | H2O + Maltopentaose -> D-Glucose + Maltotetraose | cytosol | 3.2.1.74 | PASHI_RS02865 or PASHI_RS02880 | -
Maltodextrin glucosidase (maltotetraose) | H2O + Maltotetraose -> D-Glucose + Maltotriose | cytosol | - | PASHI_RS02865 or PASHI_RS02880 | -
Maltodextrin glucosidase (maltotriose) | H2O + Maltotriose -> D-Glucose + Maltose | cytosol | 3.2.1.20 | PASHI_RS02865 or PASHI_RS02880 | -
Phosphofructokinase | ATP + D-Tagatose 6-phosphate -> ADP + H+ + D-Tagatose 1,6-biphosphate | cytosol | 2.7.1.56 | PASHI_RS10175 | -
Phosphoglycolate phosphatase | 2-Phosphoglycolate + H2O -> Glycolate + Phosphate | cytosol | 3.1.3.18 | PASHI_RS00730 or PASHI_RS13315 | -
Propanediol dehydratase | (S)-Propane-1,2-diol -> H2O + Propanal | cytosol | 4.2.1.28 | - | -
Aldehyde dehydrogenase (propanal, NADP) | H2O + Nicotinamide adenine dinucleotide phosphate + Propanal -> 2 H+ + Nicotinamide adenine dinucleotide phosphate - reduced + Propionate (n-C3:0) | cytosol | - | exaC | -
Acetate-CoA ligase (ADP-forming) | ATP + Coenzyme A + Propionate (n-C3:0) -> ADP + Phosphate + Propanoyl-CoA | cytosol | 6.2.1.13 | acs | -
2-methylcitrate synthase | H2O + Oxaloacetate + Propanoyl-CoA -> 2-Methylcitrate + Coenzyme A + H+ | cytosol | 2.3.3.5 | prpC | -
2-methylcitrate dehydratase | 2-Methylcitrate -> Cis-2-Methylaconitate + H2O | cytosol | 4.2.1.79 | - | -
2-methylisocitrate dehydratase | Cis-2-Methylaconitate + H2O <-> Methylisocitrate | cytosol | 4.2.1.99 | acnD or acnB or acnA | -
Phosphate acetyltransferase | Phosphate + Propanoyl-CoA -> Coenzyme A + Propanoyl phosphate | cytosol | 2.3.1.8 | pta | -
Propionate kinase | ADP + Propanoyl phosphate <-> ATP + Propionate (n-C3:0) | cytosol | 2.7.2.15 | - | -
Phosphopentomutase | Alpha-D-Ribose 1-phosphate <-> Alpha-D-Ribose 5-phosphate | cytosol | 5.4.2, 5.4.2.2, 5.4.2.7 | PASHI_RS09465 | -
Phosphopentomutase 2 (deoxyribose) | 2-Deoxy-D-ribose 1-phosphate <-> 2-Deoxy-D-ribose 5-phosphate | cytosol | 5.4.2.7 | PASHI_RS09465 | -
Deoxyribose-phosphate aldolase | 2-Deoxy-D-ribose 5-phosphate -> Acetaldehyde + Glyceraldehyde 3-phosphate | cytosol | 4.1.2.4 | deoC | -
Aldehyde dehydrogenase (acetaldehyde, NAD) | Acetaldehyde + H2O + Nicotinamide adenine dinucleotide -> Acetate + 2 H+ + Nicotinamide adenine dinucleotide - reduced | cytosol | 1.2.1.5 | exaC | -
Aldehyde dehydrogenase (acetaldehyde, NADP) | Acetaldehyde + H2O + Nicotinamide adenine dinucleotide phosphate -> Acetate + 2 H+ + Nicotinamide adenine dinucleotide phosphate - reduced | cytosol | 1.2.1.5 | exaC | -
Sucrose hydrolyzing enzyme | H2O + Sucrose -> D-Fructose + D-Glucose | cytosol | 3.2.1.48 | PASHI_RS02880 | -
Hexokinase (D-fructose:ATP) | ATP + D-Fructose -> ADP + D-Fructose 6-phosphate + H+ | cytosol | 2.7.1.4 | PASHI_RS10855 | -
Taurine dioxygenase | 2-Oxoglutarate + O2 + Taurine -> Aminoacetaldehyde + CO2 + H+ + Sulfite + Succinate | cytosol | 1.14.11.17 | - | -
Trehalose-6-phosphate hydrolase | H2O + Alpha,alpha'-Trehalose 6-phosphate -> D-Glucose 6-phosphate + D-Glucose | cytosol | 3.2.1.93 | PASHI_RS02880 | -
Alpha,alpha-trehalase | H2O + Trehalose -> 2 D-Glucose | cytosol | 3.2.1.28 | PASHI_RS12175 | -
Alpha,alpha-trehalase (periplasm) | H2O + Trehalose -> 2 D-Glucose | periplasm | 3.2.1.28 | PASHI_RS12175 | -
UDP-N-acetyl-D-galactosamine pyrophosphohydrolase (periplasm) | H2O + UDP-N-acetyl-D-galactosamine -> N-Acetyl-D-galactosamine 1-phosphate + 2 H+ + UMP | periplasm | 3.6.1.45 | ushA | -
UDP-N-acetyl-D-glucosamine pyrophosphohydrolase (periplasm) | H2O + UDP-N-acetyl-D-glucosamine -> N-Acetyl-D-glucosamine 1-phosphate + 2 H+ + UMP | periplasm | 3.6.1.45 | ushA | -
UDPgalactose pyrophosphohydrolase | H2O + UDPgalactose -> Alpha-D-Galactose 1-phosphate + 2 H+ + UMP | periplasm | 3.6.1.45 | ushA | -
UDPglucose pyrophosphohydrolase | H2O + UDPglucose -> D-Glucose 1-phosphate + 2 H+ + UMP | periplasm | 3.6.1.9 | ushA | -
UDP-D-glucuronate pyrophosphohydrolase (periplasm) | H2O + UDP-D-glucuronate -> D-Glucuronate 1-phosphate + 2 H+ + UMP | periplasm | - | ushA | -
Xylose isomerase | D-Xylose <-> D-Xylulose | cytosol | 5.3.1.5 | - | -
Xylulokinase | ATP + D-Xylulose -> ADP + H+ + D-Xylulose 5-phosphate | cytosol | 2.7.1.17 | PASHI_RS16285 | -
L-xylulokinase | ATP + L-Xylulose -> ADP + H+ + L-Xylulose 5-phosphate | cytosol | 2.7.1.53 | PASHI_RS16285 | -
L-xylulose 5-phosphate 3-epimerase | L-Xylulose 5-phosphate -> L-Ribulose 5-phosphate | cytosol | 5.1.3.22 | PASHI_RS16280 | -

Genes: PASHI_RS16185, PASHI_RS17665, acs, murQ, nagA, PASHI_RS02675, exaC, PASHI_RS11045, PASHI_RS18170, PASHI_RS08595, PASHI_RS11995, malQ, mutS, araA, PASHI_RS20035, PASHI_RS01930, nosR, PASHI_RS15075, PASHI_RS16545, PASHI_RS17000, PASHI_RS20285, PASHI_RS20470, PASHI_RS21480, WP_082710988.1, PASHI_RS12000, deoC, fadB, fadE, suhB, gpsA, nagB, PASHI_RS17470, PASHI_RS10605, PASHI_RS02865, uxaC, PASHI_RS10855, PASHI_RS00915, PASHI_RS03050, PASHI_RS14460, PASHI_RS06660, PASHI_RS11910, PASHI_RS11955, WP_062566094.1, prpB, prpC, acnD, acnB, acnA, PASHI_RS02880, PASHI_RS11660, PASHI_RS10175, PASHI_RS00730, PASHI_RS13315, pgm, PASHI_RS16270, PASHI_RS13605, murU, PASHI_RS09465, pta, PASHI_RS16285, PASHI_RS16280, PASHI_RS11990, PASHI_RS12175, ushA, PASHI_RS13710, PASHI_RS11875, galE, pseB